Carnitine metabolism in Paragemmobacter straminiformis

Class: Amine and polyamine metabolism. Proteins placed by automatic annotation (unreviewed entries).

Member: carnitine 3-dehydrogenase (EC 1.1.1.108). Genes: H7F16_05975 (A0A842I6P7)
  carnitine + NAD(+) = 3-dehydrocarnitine + NADH + H(+) [RHEA:19265]
